Gluconeogenesis in Marinicella litoralis

Class: Carbohydrate biosynthesis. Proteins placed by automatic annotation (unreviewed entries).

Member: phosphoenolpyruvate carboxykinase (GTP) (EC 4.1.1.32). Genes: pckG (C8D91_1591, A0A4R6XM12)
  oxaloacetate + GTP = phosphoenolpyruvate + GDP + CO2 [RHEA:10388]
Member: pyruvate, water dikinase (EC 2.7.9.2). Genes: C8D91_0978 (A0A4R6XWG8)
  pyruvate + ATP + H2O = phosphoenolpyruvate + AMP + phosphate + 2 H(+) [RHEA:11364]
Member: glucose-6-phosphate isomerase (EC 5.3.1.9). Genes: pgi (C8D91_1287, A0A4R6XX08)
  alpha-D-glucose 6-phosphate = beta-D-fructose 6-phosphate [RHEA:11816]
Member: triose-phosphate isomerase (EC 5.3.1.1). Genes: tpiA (C8D91_2256, A0A4R6XJ24)
  D-glyceraldehyde 3-phosphate = dihydroxyacetone phosphate [RHEA:18585]
